Pathway: Fatty acid degradation - Cupriavidus metallidurans
KEGG pathway rme00071
Organism: Cupriavidus metallidurans (Prokaryotes > Bacteria > Betaproteobacteria > Cupriavidus)
Derived from the reference map by orthology, which does not show that the pathway is active here.
Class: Metabolism > Lipid metabolism

beta-Oxidation (module M00087, complete in this genome)
Step 1: Palmitoyl-CoA => trans-Hexadec-2-enoyl-CoA. Palmitoyl-CoA + FAD <=> trans-Hexadec-2-enoyl-CoA + FADH2 (R01279, EC 1.3.8.7, 1.3.8.8). Catalysed by acyl-CoA dehydrogenase: Rmet_0845, Rmet_0968, Rmet_1814, ivd (Rmet_2530), ivd1 (Rmet_2531), Rmet_3412, Rmet_3899, Rmet_4075, Rmet_4410, acdA (Rmet_4458), Rmet_4613, Rmet_5143, Rmet_5358, Rmet_5507, Rmet_5837, Rmet_2199, Rmet_4574, Rmet_4575, Rmet_5357; long-chain-acyl-CoA dehydrogenase: Rmet_5024, Rmet_5152, Rmet_5437.
Step 2: trans-Hexadec-2-enoyl-CoA <=> (S)-3-Hydroxyhexadecanoyl-CoA. (S)-3-Hydroxyhexadecanoyl-CoA <=> trans-Hexadec-2-enoyl-CoA + H2O (R04738, EC 4.2.1.17). Catalysed by enoyl-CoA hydratase: paaF (Rmet_3162); 3-hydroxyacyl-CoA dehydrogenase / enoyl-CoA hydratase / 3-hydroxybutyryl-CoA epimerase: Rmet_5511.
Step 3: (S)-3-Hydroxyhexadecanoyl-CoA <=> 3-Oxopalmitoyl-CoA. (S)-3-Hydroxyhexadecanoyl-CoA + NAD+ <=> 3-Oxopalmitoyl-CoA + NADH + H+ (R04737, EC 1.1.1.35). Catalysed by 3-hydroxyacyl-CoA dehydrogenase / enoyl-CoA hydratase / 3-hydroxybutyryl-CoA epimerase: Rmet_5511; 3-hydroxyacyl-CoA dehydrogenase: Rmet_0386, fadB (Rmet_1855), fadB (Rmet_4582), fadB1 (Rmet_5110).
Step 4: 3-Oxopalmitoyl-CoA <=> Tetradecanoyl-CoA + Acetyl-CoA. Tetradecanoyl-CoA + Acetyl-CoA <=> CoA + 3-Oxopalmitoyl-CoA (R03991, EC 2.3.1.16). Catalysed by acetyl-CoA acyltransferase: fadA (Rmet_0387), atoB (Rmet_1853), paaE (Rmet_5156), Rmet_5432.
Step 5: Tetradecanoyl-CoA => trans-Tetradec-2-enoyl-CoA. Tetradecanoyl-CoA + FAD <=> trans-Tetradec-2-enoyl-CoA + FADH2 (R03990, EC 1.3.8.7, 1.3.8.8). Catalysed by acyl-CoA dehydrogenase: Rmet_0845, Rmet_0968, Rmet_1814, ivd, ivd1, Rmet_3412, Rmet_3899, Rmet_4075, Rmet_4410, acdA, Rmet_4613, Rmet_5143, Rmet_5358, Rmet_5507, Rmet_5837, Rmet_2199, Rmet_4574, Rmet_4575, Rmet_5357; long-chain-acyl-CoA dehydrogenase: Rmet_5024, Rmet_5152, Rmet_5437.
Step 6: trans-Tetradec-2-enoyl-CoA <=> (S)-3-Hydroxytetradecanoyl-CoA. (S)-3-Hydroxytetradecanoyl-CoA <=> trans-Tetradec-2-enoyl-CoA + H2O (R04740, EC 4.2.1.17). Catalysed by enoyl-CoA hydratase: paaF; 3-hydroxyacyl-CoA dehydrogenase / enoyl-CoA hydratase / 3-hydroxybutyryl-CoA epimerase: Rmet_5511.
Step 7: (S)-3-Hydroxytetradecanoyl-CoA <=> 3-Oxotetradecanoyl-CoA. (S)-3-Hydroxytetradecanoyl-CoA + NAD+ <=> 3-Oxotetradecanoyl-CoA + NADH (R04739, EC 1.1.1.35). Catalysed by 3-hydroxyacyl-CoA dehydrogenase / enoyl-CoA hydratase / 3-hydroxybutyryl-CoA epimerase: Rmet_5511; 3-hydroxyacyl-CoA dehydrogenase: Rmet_0386, fadB, fadB1.
Step 8: 3-Oxotetradecanoyl-CoA <=> Lauroyl-CoA + Acetyl-CoA. Lauroyl-CoA + Acetyl-CoA <=> CoA + 3-Oxotetradecanoyl-CoA (R03858, EC 2.3.1.16). Catalysed by acetyl-CoA acyltransferase: fadA, atoB, paaE, Rmet_5432.
Step 9: Lauroyl-CoA => 2-trans-Dodecenoyl-CoA. Lauroyl-CoA + FAD <=> 2-trans-Dodecenoyl-CoA + FADH2 (R03857, EC 1.3.8.7, 1.3.8.8). Catalysed by acyl-CoA dehydrogenase: Rmet_0845, Rmet_0968, Rmet_1814, ivd, ivd1, Rmet_3412, Rmet_3899, Rmet_4075, Rmet_4410, acdA, Rmet_4613, Rmet_5143, Rmet_5358, Rmet_5507, Rmet_5837, Rmet_2199, Rmet_4574, Rmet_4575, Rmet_5357; long-chain-acyl-CoA dehydrogenase: Rmet_5024, Rmet_5152, Rmet_5437.
Step 10: 2-trans-Dodecenoyl-CoA <=> (S)-3-Hydroxydodecanoyl-CoA. (S)-3-Hydroxydodecanoyl-CoA <=> 2-trans-Dodecenoyl-CoA + H2O (R04170, EC 4.2.1.17). Catalysed by enoyl-CoA hydratase: paaF; 3-hydroxyacyl-CoA dehydrogenase / enoyl-CoA hydratase / 3-hydroxybutyryl-CoA epimerase: Rmet_5511.
Step 11: (S)-3-Hydroxydodecanoyl-CoA <=> 3-Oxododecanoyl-CoA. (S)-3-Hydroxydodecanoyl-CoA + NAD+ <=> 3-Oxododecanoyl-CoA + NADH + H+ (R04741, EC 1.1.1.35). Catalysed by 3-hydroxyacyl-CoA dehydrogenase / enoyl-CoA hydratase / 3-hydroxybutyryl-CoA epimerase: Rmet_5511; 3-hydroxyacyl-CoA dehydrogenase: Rmet_0386, fadB, fadB1.
Step 12: 3-Oxododecanoyl-CoA <=> Decanoyl-CoA + Acetyl-CoA. Decanoyl-CoA + Acetyl-CoA <=> CoA + 3-Oxododecanoyl-CoA (R04742, EC 2.3.1.16). Catalysed by acetyl-CoA acyltransferase: fadA, atoB, paaE, Rmet_5432.
Step 13: Decanoyl-CoA => trans-Dec-2-enoyl-CoA. Decanoyl-CoA + FAD <=> trans-Dec-2-enoyl-CoA + FADH2 (R04754, EC 1.3.8.7, 1.3.8.8). Catalysed by acyl-CoA dehydrogenase: Rmet_0845, Rmet_0968, Rmet_1814, ivd, ivd1, Rmet_3412, Rmet_3899, Rmet_4075, Rmet_4410, acdA, Rmet_4613, Rmet_5143, Rmet_5358, Rmet_5507, Rmet_5837, Rmet_2199, Rmet_4574, Rmet_4575, Rmet_5357; long-chain-acyl-CoA dehydrogenase: Rmet_5024, Rmet_5152, Rmet_5437.
Step 14: trans-Dec-2-enoyl-CoA <=> (S)-Hydroxydecanoyl-CoA. (S)-Hydroxydecanoyl-CoA <=> trans-Dec-2-enoyl-CoA + H2O (R04744, EC 4.2.1.17). Catalysed by enoyl-CoA hydratase: paaF; 3-hydroxyacyl-CoA dehydrogenase / enoyl-CoA hydratase / 3-hydroxybutyryl-CoA epimerase: Rmet_5511.
Step 15: (S)-Hydroxydecanoyl-CoA <=> 3-Oxodecanoyl-CoA. (S)-Hydroxydecanoyl-CoA + NAD+ <=> 3-Oxodecanoyl-CoA + NADH + H+ (R04743, EC 1.1.1.35). Catalysed by 3-hydroxyacyl-CoA dehydrogenase: Rmet_0386, fadB, fadB1.
Step 16: 3-Oxodecanoyl-CoA <=> Octanoyl-CoA + Acetyl-CoA. Octanoyl-CoA + Acetyl-CoA <=> CoA + 3-Oxodecanoyl-CoA (R03778, EC 2.3.1.16). Catalysed by acetyl-CoA acyltransferase: fadA, atoB, paaE, Rmet_5432.
Step 17: Octanoyl-CoA => trans-Oct-2-enoyl-CoA. Octanoyl-CoA + FAD <=> trans-Oct-2-enoyl-CoA + FADH2 (R03777, EC 1.3.8.7, 1.3.8.8). Catalysed by acyl-CoA dehydrogenase: Rmet_0845, Rmet_0968, Rmet_1814, ivd, ivd1, Rmet_3412, Rmet_3899, Rmet_4075, Rmet_4410, acdA, Rmet_4613, Rmet_5143, Rmet_5358, Rmet_5507, Rmet_5837, Rmet_2199, Rmet_4574, Rmet_4575, Rmet_5357; long-chain-acyl-CoA dehydrogenase: Rmet_5024, Rmet_5152, Rmet_5437.
Step 18: trans-Oct-2-enoyl-CoA <=> (S)-3-Hydroxyoctanoyl-CoA. (S)-3-Hydroxyoctanoyl-CoA <=> trans-Oct-2-enoyl-CoA + H2O (R04746, EC 4.2.1.17). Catalysed by enoyl-CoA hydratase: paaF; 3-hydroxyacyl-CoA dehydrogenase / enoyl-CoA hydratase / 3-hydroxybutyryl-CoA epimerase: Rmet_5511.
Step 19: (S)-3-Hydroxyoctanoyl-CoA <=> 3-Oxooctanoyl-CoA. (S)-3-Hydroxyoctanoyl-CoA + NAD+ <=> 3-Oxooctanoyl-CoA + NADH + H+ (R04745, EC 1.1.1.35). Catalysed by 3-hydroxyacyl-CoA dehydrogenase / enoyl-CoA hydratase / 3-hydroxybutyryl-CoA epimerase: Rmet_5511; 3-hydroxyacyl-CoA dehydrogenase: Rmet_0386, fadB, fadB1.
Step 20: 3-Oxooctanoyl-CoA <=> Hexanoyl-CoA + Acetyl-CoA. Hexanoyl-CoA + Acetyl-CoA <=> CoA + 3-Oxooctanoyl-CoA (R04747, EC 2.3.1.16). Catalysed by acetyl-CoA acyltransferase: fadA, atoB, paaE, Rmet_5432.
Step 21: Hexanoyl-CoA => trans-Hex-2-enoyl-CoA. Hexanoyl-CoA + FAD <=> trans-Hex-2-enoyl-CoA + FADH2 (R04751, EC 1.3.8.1, 1.3.8.7, 1.3.8.8). Catalysed by butyryl-CoA dehydrogenase: Rmet_0108; acyl-CoA dehydrogenase: Rmet_0845, Rmet_0968, Rmet_1814, ivd, ivd1, Rmet_3412, Rmet_3899, Rmet_4075, Rmet_4410, acdA, Rmet_4613, Rmet_5143, Rmet_5358, Rmet_5507, Rmet_5837, Rmet_2199, Rmet_4574, Rmet_4575, Rmet_5357; long-chain-acyl-CoA dehydrogenase: Rmet_5024, Rmet_5152, Rmet_5437.
Step 22: trans-Hex-2-enoyl-CoA <=> (S)-Hydroxyhexanoyl-CoA. (S)-Hydroxyhexanoyl-CoA <=> trans-Hex-2-enoyl-CoA + H2O (R04749, EC 4.2.1.17). Catalysed by enoyl-CoA hydratase: paaF; 3-hydroxyacyl-CoA dehydrogenase / enoyl-CoA hydratase / 3-hydroxybutyryl-CoA epimerase: Rmet_5511.
Step 23: (S)-Hydroxyhexanoyl-CoA <=> 3-Oxohexanoyl-CoA. (S)-Hydroxyhexanoyl-CoA + NAD+ <=> 3-Oxohexanoyl-CoA + NADH + H+ (R04748, EC 1.1.1.35). Catalysed by 3-hydroxyacyl-CoA dehydrogenase / enoyl-CoA hydratase / 3-hydroxybutyryl-CoA epimerase: Rmet_5511; 3-hydroxyacyl-CoA dehydrogenase: Rmet_0386, fadB, fadB1.
Step 24: 3-Oxohexanoyl-CoA <=> Butanoyl-CoA + Acetyl-CoA. Acetyl-CoA + Butanoyl-CoA <=> CoA + 3-Oxohexanoyl-CoA (R01177, EC 2.3.1.16, 2.3.1.9). Catalysed by acetyl-CoA C-acetyltransferase: atoB (Rmet_0106), phaA (Rmet_1357), bktB (Rmet_1362), Rmet_3805, Rmet_4413, Rmet_5499, Rmet_5510, Rmet_5540, atoB, paaE, Rmet_5432; acetyl-CoA acyltransferase: fadA, atoB, paaE, Rmet_5432.
Step 25: Butanoyl-CoA => Crotonoyl-CoA. Butanoyl-CoA + FAD <=> FADH2 + Crotonoyl-CoA (R01175, EC 1.3.8.1, 1.3.8.7). Catalysed by butyryl-CoA dehydrogenase: Rmet_0108; acyl-CoA dehydrogenase: Rmet_0845, Rmet_0968, Rmet_1814, ivd, ivd1, Rmet_3412, Rmet_3899, Rmet_4075, Rmet_4410, acdA, Rmet_4613, Rmet_5143, Rmet_5358, Rmet_5507, Rmet_5837, Rmet_2199, Rmet_4574, Rmet_4575, Rmet_5357.
Step 26: Crotonoyl-CoA <=> (S)-3-Hydroxybutanoyl-CoA. (S)-3-Hydroxybutanoyl-CoA <=> Crotonoyl-CoA + H2O (R03026, EC 4.2.1.17). Catalysed by enoyl-CoA hydratase: paaF; 3-hydroxyacyl-CoA dehydrogenase / enoyl-CoA hydratase / 3-hydroxybutyryl-CoA epimerase: Rmet_5511.
Step 27: (S)-3-Hydroxybutanoyl-CoA <=> Acetoacetyl-CoA. (S)-3-Hydroxybutanoyl-CoA + NAD+ <=> Acetoacetyl-CoA + NADH + H+ (R01975, EC 1.1.1.35). Catalysed by 3-hydroxyacyl-CoA dehydrogenase / enoyl-CoA hydratase / 3-hydroxybutyryl-CoA epimerase: Rmet_5511; 3-hydroxyacyl-CoA dehydrogenase: Rmet_0386, fadB, fadB1.
Step 28: Acetoacetyl-CoA <=> Acetyl-CoA. 2 Acetyl-CoA <=> CoA + Acetoacetyl-CoA (R00238, EC 2.3.1.16, 2.3.1.9). Catalysed by acetyl-CoA C-acetyltransferase: atoB, phaA, bktB, Rmet_3805, Rmet_4413, Rmet_5499, Rmet_5510, Rmet_5540, paaE, Rmet_5432; acetyl-CoA acyltransferase: fadA, atoB, paaE, Rmet_5432.

Further reactions
Hexadecanoic acid <=> Palmitoyl-CoA. ATP + Hexadecanoic acid + CoA <=> AMP + Palmitoyl-CoA + Diphosphate (R01280, EC 6.2.1.3). Catalysed by long-chain-fatty-acid---CoA ligase: Rmet_0214, fadD (Rmet_3148), Rmet_3215, Rmet_3798, Rmet_4068, fadD (Rmet_4454), fabD (Rmet_4502), AMP-dependent synthetase and ligase (Rmet_5528), Rmet_5827.
(S)-3-Hydroxybutanoyl-CoA <=> (R)-3-Hydroxybutanoyl-CoA (R03276, EC 5.1.2.3). Catalysed by 3-hydroxyacyl-CoA dehydrogenase / enoyl-CoA hydratase / 3-hydroxybutyryl-CoA epimerase: Rmet_5511.
Glutaryl-CoA => Crotonoyl-CoA. Glutaryl-CoA + FAD <=> FADH2 + Crotonoyl-CoA + CO2 (R02487, EC 1.3.8.6). Catalysed by glutaryl-CoA dehydrogenase: gcdH (Rmet_2653).
Primary alcohol <=> Aldehyde. Primary alcohol + NAD+ <=> Aldehyde + NADH + H+ (R00623, EC 1.1.1.1). Catalysed by alcohol dehydrogenase: Rmet_5102; S-(hydroxymethyl)glutathione dehydrogenase / alcohol dehydrogenase: Rmet_0545, frmA (Rmet_4784); alcohol dehydrogenase, propanol-preferring: adh (Rmet_1093), Rmet_5545.
Aldehyde <=> Fatty acid. Aldehyde + NAD+ + H2O <=> Fatty acid + NADH + H+ (R00631, EC 1.2.1.3). Catalysed by aldehyde dehydrogenase (NAD+): puuC (Rmet_0677), betB (Rmet_1577), Rmet_1898, puuC (Rmet_4856), betB (Rmet_5017).
Fatty acid => alpha-Hydroxy fatty acid. [Reduced NADPH---hemoprotein reductase] + Fatty acid + Oxygen <=> alpha-Hydroxy fatty acid + [Oxidized NADPH---hemoprotein reductase] + H2O (R04121, EC 1.14.14.1). Catalysed by cytochrome P450 / NADPH-cytochrome P450 reductase: Rmet_3467.

Modules complete in this genome
beta-Oxidation, acyl-CoA synthesis (M00086)
beta-Oxidation (M00087)
